Organism: Microvirga makkahensis. Proteins placed by automatic annotation (unreviewed entries).

Sub-pathway: S-adenosyl-L-methionine from L-methionine
Step 1 of 1: methionine adenosyltransferase (EC 2.5.1.6). Genes: metK (GR328_10460, A0A7X3MRW5), metK (GR328_04405, A0A7X3SMX3)
  L-methionine + ATP + H2O = S-adenosyl-L-methionine + phosphate + diphosphate [RHEA:21080]

Pathway: S-adenosyl-L-methionine biosynthesis (amino-acid biosynthesis) in Microvirga makkahensis.
